Organism: Brassica napus
Source: MapMan bin assignment (PLAZA 5.0)

Genes assigned to this bin (2):
- A04p20960
- C04p56750

MapMan bin: Polyamine metabolism > putrescine biosynthesis > plastidial/nuclear pathway > N-carbamoylputrescine amidohydrolase
Identifier: 8.1.1.3
Parent bin: Polyamine metabolism > putrescine biosynthesis > plastidial/nuclear pathway
